DCUN1D4: predicted functional interactions
Reactome functional interaction network. Organism: Homo sapiens.

- DCUN1D4 has a predicted functional interaction (classifier score) with DCUN1D1 (0.89).